Thiamine diphosphate biosynthesis in Paenibacillus crassostreae

Class: Cofactor biosynthesis. Proteins placed by automatic annotation (unreviewed entries).

Sub-pathway: 4-methyl-5-(2-phosphoethyl)-thiazole from 5-(2-hydroxyethyl)-4-methylthiazole
Step 1 of 1: hydroxyethylthiazole kinase (EC 2.7.1.50). Genes: thiM (PNBC_07250, A0A167G3G5)
  5-(2-hydroxyethyl)-4-methylthiazole + ATP = 4-methyl-5-(2-phosphooxyethyl)-thiazole + ADP + H(+) [RHEA:24212]

Sub-pathway: thiamine phosphate from 4-amino-2-methyl-5-diphosphomethylpyrimidine and 4-methyl-5-(2-phosphoethyl)-thiazole
Step 1 of 1: thiamine phosphate synthase (EC 2.5.1.3). Genes: thiE (PNBC_07260, A0A167G3H8)
  2-(2-carboxy-4-methylthiazol-5-yl)ethyl phosphate + 4-amino-2-methyl-5-(diphosphooxymethyl)pyrimidine + 2 H(+) = thiamine phosphate + CO2 + diphosphate [RHEA:47848]
  4-methyl-5-(2-phosphooxyethyl)-thiazole + 4-amino-2-methyl-5-(diphosphooxymethyl)pyrimidine + H(+) = thiamine phosphate + diphosphate [RHEA:22328]
  2-[(2R,5Z)-2-carboxy-4-methylthiazol-5(2H)-ylidene]ethyl phosphate + 4-amino-2-methyl-5-(diphosphooxymethyl)pyrimidine + 2 H(+) = thiamine phosphate + CO2 + diphosphate [RHEA:47844]

Not placed at a step:
Member: glycine oxidase (EC 1.4.3.19). Genes: PNBC_05470 (A0A167FS34)
  glycine + O2 + H2O = glyoxylate + H2O2 + NH4(+) [RHEA:11532]
Member: tRNA uracil 4-sulfurtransferase (EC 2.8.1.4). Genes: thiI (PNBC_14875, A0A167C899)
  [ThiI sulfur-carrier protein]-S-sulfanyl-L-cysteine + a uridine in tRNA + 2 reduced [2Fe-2S]-[ferredoxin] + ATP + H(+) = [ThiI sulfur-carrier protein]-L-cysteine + a 4-thiouridine in tRNA + 2 oxidized [2Fe-2S]-[ferredoxin] + AMP + diphosphate [RHEA:24176]
  [ThiS sulfur-carrier protein]-C-terminal Gly-Gly-AMP + S-sulfanyl-L-cysteinyl-[cysteine desulfurase] + AH2 = [ThiS sulfur-carrier protein]-C-terminal-Gly-aminoethanethioate + L-cysteinyl-[cysteine desulfurase] + A + AMP + 2 H(+) [RHEA:43340]
Member: phosphomethylpyrimidine synthase (EC 4.1.99.17). Genes: thiC (PNBC_13320, A0A167D4H9)
  5-amino-1-(5-phospho-beta-D-ribosyl)imidazole + S-adenosyl-L-methionine = 4-amino-2-methyl-5-(phosphooxymethyl)pyrimidine + CO + 5'-deoxyadenosine + formate + L-methionine + 3 H(+) [RHEA:24840]
Member: thiazole synthase (EC 2.8.1.10). Genes: thiG (PNBC_05460, A0A167FS09)
  [ThiS sulfur-carrier protein]-C-terminal-Gly-aminoethanethioate + 2-iminoacetate + 1-deoxy-D-xylulose 5-phosphate = [ThiS sulfur-carrier protein]-C-terminal Gly-Gly + 2-[(2R,5Z)-2-carboxy-4-methylthiazol-5(2H)-ylidene]ethyl phosphate + 2 H2O + H(+) [RHEA:26297]
